Organism: Onchocerca volvulus. Proteins placed by automatic annotation (unreviewed entries).

Member: thymidylate synthase (EC 2.1.1.45). Genes: WBGene00239677 (A0A2K6VWE8)
  dUMP + (6R)-5,10-methylene-5,6,7,8-tetrahydrofolate = 7,8-dihydrofolate + dTMP [RHEA:12104]

Pathway: dTTP biosynthesis (pyrimidine metabolism) in Onchocerca volvulus.
